Lipid metabolism > fatty acid metabolism > citrate shuttle > cytosolic NAD-dependent malate dehydrogenase
Chenopodium quinoa, MapMan bin assignment (MapMan store resource 546)

Identifier: 5.1.1.3
Parent bin: Lipid metabolism > fatty acid metabolism > citrate shuttle

Genes assigned to this bin (4):
- aur62002137-ra
- aur62004145-ra
- aur62013706-ra
- aur62015572-ra
